Tricarboxylic acid cycle in Acidianus brierleyi

Class: Carbohydrate metabolism. Proteins placed by automatic annotation (unreviewed entries).

Sub-pathway: isocitrate from oxaloacetate
Step 1 of 2: citrate synthase (unknown stereospecificity) (EC 2.3.3.16); citrate (Si)-synthase (EC 2.3.3.1). Genes: DFR85_05845 (A0A2U9IDT2), DFR85_15820 (A0A2U9IIH2)
  oxaloacetate + acetyl-CoA + H2O = citrate + CoA + H(+) [RHEA:16845]

Sub-pathway: succinate from succinyl-CoA (ligase route)
Step 1 of 1: succinate--CoA ligase (ADP-forming) (EC 6.2.1.5); succinate--CoA ligase (GDP-forming) (EC 6.2.1.4). Genes: sucD (DFR85_11305, A0A2U9IGL0)
  succinate + ATP + CoA = succinyl-CoA + ADP + phosphate [RHEA:17661]
  GTP + succinate + CoA = succinyl-CoA + GDP + phosphate [RHEA:22120]
